EMBL GEMs Thermovenabulum gondwanense R270: Transport, extracellular
Organism: Thermovenabulum gondwanense R270
32 reactions and 20 genes.
The model file names no subsystems; reactions are grouped by the subsystem or pathway that their identifiers have in BiGG, VMH, KEGG or MetaCyc, so a group may be only a fragment of its pathway.

reaction | equation | compartment | EC | gene rule | PMID
Acetoacetate transport via proton symport | Acetoacetate [extracellular space] + H+ [extracellular space] <=> Acetoacetate [cytosol] + H+ [cytosol] | several | - | - | -
Acetaldehyde reversible transport | Acetaldehyde [extracellular space] <=> Acetaldehyde [cytosol] | several | - | none (spontaneous) | -
N-acetyl-D-mannosamine transport via PTS | Phosphoenolpyruvate [cytosol] + N-Acetyl-D-mannosamine [extracellular space] => N-Acetyl-D-mannosamine 6-phosphate [cytosol] + Pyruvate [cytosol] | several | - | WP_068747640.1 and WP_068747913.1 and WP_068747914.1 and WP_068748809.1 and WP_083947332.1 | -
L alanine reversible transport via proton symport | L-Alanine [extracellular space] + H+ [extracellular space] <=> L-Alanine [cytosol] + H+ [cytosol] | several | - | WP_068747443.1 | -
Alanine-Sodium symporter | L-Alanine [extracellular space] + Sodium [extracellular space] => L-Alanine [cytosol] + Sodium [cytosol] | several | - | WP_068748840.1 | -
Benzoate transport (diffusion) | Benzoate [extracellular space] <=> Benzoate [cytosol] | several | - | none (spontaneous) | -
Lysine/Cadaverine antiporter | 1,5-Diaminopentane [cytosol] + H+ [extracellular space] + L-Lysine [extracellular space] => H+ [cytosol] + L-Lysine [cytosol] + 1,5-Diaminopentane [extracellular space] | several | - | - | -
Choline transport via proton symport | Choline [extracellular space] + H+ [extracellular space] <=> Choline [cytosol] + H+ [cytosol] | several | - | - | -
CO2 transporter via diffusion | CO2 [extracellular space] <=> CO2 [cytosol] | several | - | none (spontaneous) | -
D lactate transport via proton symport | H+ [extracellular space] + D-Lactate [extracellular space] <=> H+ [cytosol] + D-Lactate [cytosol] | several | - | - | -
Fructose transport via PEP:Pyr PTS (f6p generating) | Phosphoenolpyruvate [cytosol] + D-Fructose [extracellular space] => D-Fructose 6-phosphate [cytosol] + Pyruvate [cytosol] | several | - | WP_068747640.1 and WP_068747913.1 and WP_068747914.1 and WP_068748809.1 and WP_083947332.1 | -
Glycolate transport via proton symport, reversible | Glycolate [extracellular space] + H+ [extracellular space] <=> Glycolate [cytosol] + H+ [cytosol] | several | - | - | -
Guanine reversible transport via proton symport | Guanine [extracellular space] + H+ [extracellular space] => Guanine [cytosol] + H+ [cytosol] | several | - | WP_068748902.1 | -
H2O transport via diffusion | H2O [extracellular space] <=> H2O [cytosol] | several | - | none (spontaneous) | -
H2St | Hydrogen sulfide [extracellular space] <=> Hydrogen sulfide [cytosol] | several | - | none (spontaneous) | -
Hypoxanthine reversible transport via proton symport | H+ [extracellular space] + Hypoxanthine [extracellular space] => H+ [cytosol] + Hypoxanthine [cytosol] | several | - | WP_068748902.1 | -
L-idonate transport via proton symport, reversible | H+ [extracellular space] + L-Idonate [extracellular space] <=> H+ [cytosol] + L-Idonate [cytosol] | several | 3.6.3 | WP_068747888.1 | -
Potassium reversible transport  via proton symport | H+ [extracellular space] + Potassium [extracellular space] => H+ [cytosol] + Potassium [cytosol] | several | - | WP_068748794.1 or (WP_068748794.1 and WP_083947424.1) | -
Sodium proton antiporter  HNA is 11 | Sodium [cytosol] + H+ [extracellular space] => H+ [cytosol] + Sodium [extracellular space] | several | - | WP_068747245.1 or WP_068747872.1 | -
Ammonia reversible transport | Ammonium [extracellular space] <=> Ammonium [cytosol] | several | - | none (spontaneous) | -
NMN permease | NMN [extracellular space] => NMN [cytosol] | several | - | - | -
O2 transport  diffusion | O2 [extracellular space] <=> O2 [cytosol] | several | - | none (spontaneous) | -
Ornithine transport via diffusion | Ornithine [extracellular space] <=> Ornithine [cytosol] | several | - | - | -
Pantothenate reversible transport via proton symport | H+ [extracellular space] + (R)-Pantothenate [extracellular space] <=> H+ [cytosol] + (R)-Pantothenate [cytosol] | several | - | WP_083947389.1 | -
Pantothenate sodium symporter | Sodium [extracellular space] + (R)-Pantothenate [extracellular space] <=> Sodium [cytosol] + (R)-Pantothenate [cytosol] | several | - | WP_068749364.1 | -
L proline reversible transport via proton symport | H+ [extracellular space] + L-Proline [extracellular space] <=> H+ [cytosol] + L-Proline [cytosol] | several | - | WP_068747329.1 or WP_068747802.1 | -
Na+/Proline-L symporter | Sodium [extracellular space] + L-Proline [extracellular space] => Sodium [cytosol] + L-Proline [cytosol] | several | - | WP_068748738.1 or WP_083947389.1 | -
Pyridoxine transport via diffusion | Pyridoxine [extracellular space] <=> Pyridoxine [cytosol] | several | - | - | -
L-serine via sodium symport | Sodium [extracellular space] + L-Serine [extracellular space] => Sodium [cytosol] + L-Serine [cytosol] | several | - | WP_068747386.1 | -
Spermidine transport out via proton antiport | Spermidine [cytosol] + H+ [extracellular space] => H+ [cytosol] + Spermidine [extracellular space] | several | - | - | -
L-threonine  via sodium symport | Sodium [extracellular space] + L-Threonine [extracellular space] => Sodium [cytosol] + L-Threonine [cytosol] | several | - | WP_068747386.1 | -
Uracil transport via facilated diffusion | Uracil [extracellular space] <=> Uracil [cytosol] | several | - | WP_068748189.1 | -

Genes: WP_068747640.1, WP_068747913.1, WP_068747914.1, WP_068748809.1, WP_083947332.1, WP_068747443.1, WP_068748840.1, WP_068748902.1, WP_068747888.1, WP_068748794.1, WP_083947424.1, WP_068747245.1, WP_068747872.1, WP_083947389.1, WP_068749364.1, WP_068747329.1, WP_068747802.1, WP_068748738.1, WP_068747386.1, WP_068748189.1